TCA cycle in Microbulbifer agarilyticus GP101

Genome GCF_001999945.1 (Gammaproteobacteria); 15 of 16 orthologous groups present.

- GltA, Citrate synthase (COG0372; EC 2.3.3.16): Mag101_RS05050 (WP_077401701.1, 429 aa), Mag101_RS07825 (WP_077403138.1, 374 aa)
  oxaloacetate + acetyl-CoA + H2O = citrate + CoA + H(+)
- AcnA, Aconitase A (COG1048; EC 4.2.1.3): Mag101_RS07830 (WP_077403141.1, 870 aa)
  citrate = D-threo-isocitrate
- AcnB, Aconitase B (COG1049; EC 4.2.1.3): Mag101_RS07100 (WP_198040122.1, 871 aa)
  citrate = D-threo-isocitrate
- Icd, Isocitrate dehydrogenase (COG0538; EC 1.1.1.42): Mag101_RS08585 (WP_077403527.1, 416 aa)
  D-threo-isocitrate + NADP(+) = 2-oxoglutarate + CO2 + NADPH
- LeuB, Isocitrate dehydrogenase (COG0473; EC 1.1.1.42): Mag101_RS11580 (WP_077405072.1, 357 aa)
  D-threo-isocitrate + NADP(+) = 2-oxoglutarate + CO2 + NADPH
- SucA, 2-oxoglutarate dehydrogenase complex, dehydrogenase (E1) component (COG0567; EC 1.2.4.2): Mag101_RS05075 (WP_077401716.1, 941 aa)
  N(6)-[(R)-lipoyl]-L-lysyl-[protein] + 2-oxoglutarate + H(+) = N(6)-[(R)-S(8)-succinyldihydrolipoyl]-L-lysyl-[protein] + CO2
- SucD, Succinyl-CoA synthetase, alpha subunit (COG0074; EC 6.2.1.5): Mag101_RS05095 (WP_010131883.1, 290 aa)
  succinate + ATP + CoA = succinyl-CoA + ADP + phosphate
- SucC, Succinyl-CoA synthetase, beta subunit (COG0045; EC 6.2.1.5): Mag101_RS05090 (WP_077401725.1, 388 aa)
  succinate + ATP + CoA = succinyl-CoA + ADP + phosphate
- SdhA, Succinate dehydrogenase, flavoprotein subunit (COG1053; EC 1.3.5.1): Mag101_RS05065 (WP_077401709.1, 590 aa)
  a quinone + succinate = fumarate + a quinol
- SdhB/FrdB, Succinate dehydrogenase, Fe-S protein subunit (COG0479; EC 1.3.5.1): Mag101_RS05070 (WP_077401713.1, 234 aa)
  a quinone + succinate = fumarate + a quinol
- TtdA, Fumarate hydratase class I, N-terminal domain (COG1951; EC 4.2.1.2): Mag101_RS12380 (WP_077405459.1, 502 aa)
  (S)-malate = fumarate + H2O
- FumA, Fumarate hydratase class I, C-terminal domain (COG1838; EC 4.2.1.2): Mag101_RS12380 (WP_077405459.1, 502 aa)
  (S)-malate = fumarate + H2O
- FumC, Fumarase hydratase, class II (COG0114; EC 4.2.1.2): Mag101_RS06670 (WP_077402506.1, 475 aa)
  (S)-malate = fumarate + H2O
- Mdh, Malate dehydrogenase (COG0039; EC 1.1.1.37): Mag101_RS08775 (WP_077403619.1, 326 aa)
  (S)-malate + NAD(+) = oxaloacetate + NADH + H(+)
- AllD, Malate dehydrogenase (COG2055; EC 1.1.1.37): Mag101_RS04785 (WP_077401549.1, 350 aa)
  (S)-malate + NAD(+) = oxaloacetate + NADH + H(+)
Not found in this genome: IcdM (COG2838)
